Pyruvate metabolism in Mucilaginibacter polytrichastri RG4 7
Subsystem of EMBL GEMs Mucilaginibacter polytrichastri RG4 7, a genome-scale metabolic model of Mucilaginibacter polytrichastri RG4 7. It holds 8 reactions and 5 genes.
The model file names no subsystems; reactions are grouped by the subsystem or pathway that their identifiers have in BiGG, VMH, KEGG or MetaCyc, so a group may be only a fragment of its pathway.

reaction | equation | compartment | EC | gene rule | PMID
ACKr: Acetate kinase | Acetate + ATP ⇌ Acetyl phosphate + ADP | cytosol | 2.7.2.15 | WP_074489792.1 | -
PTAr: Phosphotransacetylase | Acetyl-CoA + Phosphate ⇌ Acetyl phosphate + CoA | cytosol | 2.3.1.8 | WP_074489791.1 | -
ACS: Acetyl-CoA synthetase | Acetate + ATP + CoA → Acetyl-CoA + AMP + Diphosphate | cytosol | 6.2.1.1 | WP_074493503.1 | -
ALR3: Aldose reductase (acetol) | Acetol + H+ + NADPH → (S)-Propane-1,2-diol + NADP+ | cytosol | - | - | -
DMALRED: (S)-Malate:(acceptor) oxidoreductase | FAD + L-Malate → FADH2 + Oxaloacetate | cytosol | 1.1.5.4 | WP_074488600.1 | -
LacR: Lactate racemase | L-Lactate ⇌ D-Lactate | cytosol | 5.1.2.1 | - | -
LDH_D: D-lactate dehydrogenase | D-Lactate + NAD+ ⇌ H+ + NADH + Pyruvate | cytosol | 1.1.1.28 | WP_074490114.1 | -
POR5: Pyruvate synthase | CoA + 2 Flavodoxin semi oxidized + Pyruvate → Acetyl-CoA + CO2 + 2 Flavodoxin reduced + H+ | cytosol | - | - | -

Genes: WP_074489792.1, WP_074493503.1, WP_074488600.1, WP_074490114.1, WP_074489791.1